Galactose metabolism in Ruminococcus callidus ATCC 27760

Class: Carbohydrate metabolism. Proteins placed by automatic annotation (unreviewed entries).

Member: UDP-glucose--hexose-1-phosphate uridylyltransferase (EC 2.7.7.12). Genes: galT (RUMCAL_02091, U2KQQ9)
  alpha-D-galactose 1-phosphate + UDP-alpha-D-glucose = alpha-D-glucose 1-phosphate + UDP-alpha-D-galactose [RHEA:13989]
Member: UDP-glucose 4-epimerase (EC 5.1.3.2). Genes: RUMCAL_02237 (U2KN64), RUMCAL_03099 (U2LGR5)
  UDP-alpha-D-glucose = UDP-alpha-D-galactose [RHEA:22168]
